EMBL GEMs Kangiella geojedonensis YCS 5: Purine and Pyrimidine Biosynthesis
Organism: Kangiella geojedonensis YCS 5
22 reactions and 21 genes.
The model file names no subsystems; reactions are grouped by the subsystem or pathway that their identifiers have in BiGG, VMH, KEGG or MetaCyc, so a group may be only a fragment of its pathway.

1. Adenylosuccinate synthase, EC 6.3.4.4
   L-Aspartate + GTP + IMP -> N6-(1,2-Dicarboxyethyl)-AMP + GDP + 2 H+ + Phosphate  (cytosol)
   Genes: WP_046561808.1

2. Adenylsuccinate lyase, EC 4.3.2.2
   N6-(1,2-Dicarboxyethyl)-AMP <-> AMP + Fumarate  (cytosol)
   Genes: WP_046561311.1

3. Adenylosuccinate lyase, EC 4.3.2.2
   (S)-2-[5-Amino-1-(5-phospho-D-ribosyl)imidazole-4-carboxamido]succinate <-> 5-Amino-1-(5-Phospho-D-ribosyl)imidazole-4-carboxamide + Fumarate  (cytosol)
   Genes: WP_046561311.1

4. Phosphoribosylaminoimidazolecarboxamide formyltransferase, EC 2.1.2.3
   10-Formyltetrahydrofolate + 5-Amino-1-(5-Phospho-D-ribosyl)imidazole-4-carboxamide <-> 5-Formamido-1-(5-phospho-D-ribosyl)imidazole-4-carboxamide + 5,6,7,8-Tetrahydrofolate  (cytosol)
   Genes: WP_046562024.1

5. IMP cyclohydrolase, EC 3.5.4.10
   H2O + IMP <-> 5-Formamido-1-(5-phospho-D-ribosyl)imidazole-4-carboxamide  (cytosol)
   Genes: WP_046562024.1

6. Phosphoribosylglycinamide formyltransferase, EC 2.1.2.2
   10-Formyltetrahydrofolate + N1-(5-Phospho-D-ribosyl)glycinamide <-> N2-Formyl-N1-(5-phospho-D-ribosyl)glycinamide + H+ + 5,6,7,8-Tetrahydrofolate  (cytosol)
   Genes: WP_046561398.1

7. Phosphoribosylformylglycinamidine synthase, EC 6.3.5.3
   ATP + N2-Formyl-N1-(5-phospho-D-ribosyl)glycinamide + L-Glutamine + H2O -> ADP + 2-(Formamido)-N1-(5-phospho-D-ribosyl)acetamidine + L-Glutamate + H+ + Phosphate  (cytosol)
   Genes: WP_046560803.1

8. Phosphoribosylaminoimidazole synthase, EC 6.3.3.1
   ATP + 2-(Formamido)-N1-(5-phospho-D-ribosyl)acetamidine -> ADP + 5-amino-1-(5-phospho-D-ribosyl)imidazole + 2 H+ + Phosphate  (cytosol)
   Genes: WP_046561397.1

9. Aspartate carbamoyltransferase, EC 2.1.3.2
   L-Aspartate + Carbamoyl phosphate -> N-Carbamoyl-L-aspartate + H+ + Phosphate  (cytosol)
   Genes: WP_046560674.1 or WP_046561919.1

10. Dihydroorotase, EC 3.5.2.3
   (S)-Dihydroorotate + H2O <-> N-Carbamoyl-L-aspartate + H+  (cytosol)
   Genes: WP_046560861.1 or WP_046561919.1 or WP_046562076.1

11. CTP synthase (glutamine), EC 6.3.4.2
   ATP + L-Glutamine + H2O + UTP -> ADP + CTP + L-Glutamate + 2 H+ + Phosphate  (cytosol)
   Genes: WP_046561492.1

12. Dihydoorotic acid dehydrogenase (quinone8)
   (S)-Dihydroorotate + Ubiquinone-8 -> Orotate + Ubiquinol-8  (cytosol)
   Genes: WP_046560793.1

13. Orotate phosphoribosyltransferase, EC 2.4.2.10
   Orotidine 5'-phosphate + Diphosphate <-> Orotate + 5-Phospho-alpha-D-ribose 1-diphosphate  (cytosol)
   Genes: WP_046560561.1

14. Glutamine phosphoribosyldiphosphate amidotransferase, EC 2.4.2.14
   L-Glutamine + H2O + 5-Phospho-alpha-D-ribose 1-diphosphate -> L-Glutamate + Diphosphate + 5-Phospho-beta-D-ribosylamine  (cytosol)
   Genes: WP_046561058.1

15. Phosphoribosylglycinamide synthase, EC 6.3.4.13
   ATP + Glycine + 5-Phospho-beta-D-ribosylamine <-> ADP + N1-(5-Phospho-D-ribosyl)glycinamide + H+ + Phosphate  (cytosol)
   Genes: WP_046562025.1

16. GAR transformylase-T, EC 2.1.2.-
   ATP + Formate + N1-(5-Phospho-D-ribosyl)glycinamide -> ADP + N2-Formyl-N1-(5-phospho-D-ribosyl)glycinamide + H+ + Phosphate  (cytosol)
   Genes: WP_046561150.1

17. Dihydroorotic acid (menaquinone-8)
   (S)-Dihydroorotate + Menaquinone 8 -> Menaquinol 8 + Orotate  (cytosol)
   Genes: WP_046560793.1

18. Dihydoorotic acid dehydrogenase  irreversible, EC 1.3.99.11
   (S)-Dihydroorotate + O2 -> Hydrogen peroxide + Orotate  (cytosol)
   Genes: WP_046560793.1

19. IMP dehydrogenase, EC 1.1.1.205
   H2O + IMP + NAD+ -> H+ + NADH + Xanthosine 5'-phosphate  (cytosol)
   Genes: WP_046560425.1 or WP_046561531.1

20. GMP synthase, EC 6.3.5.2
   ATP + L-Glutamine + H2O + Xanthosine 5'-phosphate -> AMP + L-Glutamate + GMP + 2 H+ + Diphosphate  (cytosol)
   Genes: WP_046561530.1

21. Orotidine-5'-phosphate decarboxylase, EC 4.1.1.23
   H+ + Orotidine 5'-phosphate -> CO2 + UMP  (cytosol)
   Genes: WP_046561451.1

22. Phosphoribosylaminoimidazolesuccinocarboxamide synthase, EC 6.3.2.6
   5-amino-1-(5-phospho-D-ribosyl)imidazole-4-carboxylate + L-Aspartate + ATP -> (S)-2-[5-Amino-1-(5-phospho-D-ribosyl)imidazole-4-carboxamido]succinate + ADP + H+ + Phosphate  (cytosol)
   Genes: WP_046560573.1

Genes: WP_046561311.1, WP_046561808.1, WP_046562024.1, WP_046560674.1, WP_046561919.1, WP_046561492.1, WP_046560793.1, WP_046560861.1, WP_046562076.1, WP_046561398.1, WP_046561150.1, WP_046561058.1, WP_046561530.1, WP_046560425.1, WP_046561531.1, WP_046561451.1, WP_046560561.1, WP_046562025.1, WP_046561397.1, WP_046560573.1, WP_046560803.1